Organism: Haloglomus irregulare. Proteins placed by automatic annotation (unreviewed entries).

Member: pyridoxal 5'-phosphate synthase (glutamine hydrolyzing) (EC 4.3.3.6). Genes: pdxS (DP107_02085, A0A554NF28)
  aldehydo-D-ribose 5-phosphate + D-glyceraldehyde 3-phosphate + L-glutamine = pyridoxal 5'-phosphate + L-glutamate + phosphate + 3 H2O + H(+) [RHEA:31507]
Member: pyridoxal 5'-phosphate synthase (glutamine hydrolyzing) (EC 4.3.3.6); glutaminase (EC 3.5.1.2). Genes: pdxT (DP107_03900, A0A554NCG2)
  aldehydo-D-ribose 5-phosphate + D-glyceraldehyde 3-phosphate + L-glutamine = pyridoxal 5'-phosphate + L-glutamate + phosphate + 3 H2O + H(+) [RHEA:31507]
  L-glutamine + H2O = L-glutamate + NH4(+) [RHEA:15889]

Pathway: pyridoxal 5'-phosphate biosynthesis (cofactor biosynthesis) in Haloglomus irregulare.
